A KEGG organism pathway
Organism: Sinimarinibacterium sp. NLF-5-8 (Prokaryotes > Bacteria > other Gammaproteobacteria > Sinimarinibacterium)
Derived from the reference map by orthology, which does not show that the pathway is active here.

[Reactions]
Cholesterol => Cholest-4-en-3-one. Cholesterol + Oxygen <=> Cholest-4-en-3-one + Hydrogen peroxide (R01459, EC 1.1.3.6). Catalysed by cholesterol oxidase: GT972_04635.
Androstenedione => Androsta-1,4-diene-3,17-dione. Androstenedione + Acceptor <=> Androsta-1,4-diene-3,17-dione + Reduced acceptor (R09884, EC 1.3.99.4). Catalysed by 3-oxosteroid 1-dehydrogenase: GT972_09335.
Androsta-1,4-diene-3,17-dione => 9alpha-Hydroxyandrosta-1,4-diene-3,17-dione. Androsta-1,4-diene-3,17-dione + 2 Reduced ferredoxin + 2 H+ + Oxygen <=> 9alpha-Hydroxyandrosta-1,4-diene-3,17-dione + 2 Oxidized ferredoxin + H2O (R09860, EC 1.14.15.30). Catalysed by 3-ketosteroid 9alpha-monooxygenase subunit A: GT972_09345.
3-Hydroxy-9,10-secoandrosta-1,3,5(10)-triene-9,17-dione => 3,4-Dihydroxy-9,10-secoandrosta-1,3,5(10)-triene-9,17-dione. 3-Hydroxy-9,10-secoandrosta-1,3,5(10)-triene-9,17-dione + Reduced FMN + Oxygen <=> 3,4-Dihydroxy-9,10-secoandrosta-1,3,5(10)-triene-9,17-dione + FMN + H2O (R09819, EC 1.14.14.12). Catalysed by 3-hydroxy-9,10-secoandrosta-1,3,5(10)-triene-9,17-dione monooxygenase: GT972_09340; 3-hydroxy-9,10-secoandrosta-1,3,5(10)-triene-9,17-dione monooxygenase reductase component: GT972_14820.
3,4-Dihydroxy-9,10-secoandrosta-1,3,5(10)-triene-9,17-dione => 3-Hydroxy-5,9,17-trioxo-4,5:9,10-disecoandrosta-1(10),2-dien-4-oate. 3,4-Dihydroxy-9,10-secoandrosta-1,3,5(10)-triene-9,17-dione + Oxygen <=> 3-Hydroxy-5,9,17-trioxo-4,5:9,10-disecoandrosta-1(10),2-dien-4-oate (R04597, EC 1.13.11.25). Catalysed by 3,4-dihydroxy-9,10-secoandrosta-1,3,5(10)-triene-9,17-dione 4,5-dioxygenase: GT972_08460.
3-Hydroxy-5,9,17-trioxo-4,5:9,10-disecoandrosta-1(10),2-dien-4-oate => 3-[(3aS,4S,7aS)-7a-Methyl-1,5-dioxo-octahydro-1H-inden-4-yl]propanoate. 3-Hydroxy-5,9,17-trioxo-4,5:9,10-disecoandrosta-1(10),2-dien-4-oate + H2O <=> 3-[(3aS,4S,7aS)-7a-Methyl-1,5-dioxo-octahydro-1H-inden-4-yl]propanoate + (2Z,4Z)-2-Hydroxyhexa-2,4-dienoate (R09883, EC 3.7.1.17). Catalysed by 4,5:9,10-diseco-3-hydroxy-5,9,17-trioxoandrosta-1(10),2-diene-4-oate hydrolase: GT972_14675.
3-[(3aS,4S,7aS)-7a-Methyl-1,5-dioxo-octahydro-1H-inden-4-yl]propanoate => 3-[(3aS,4S,7aS)-7a-Methyl-1,5-dioxo-octahydro-1H-inden-4-yl]propanoyl-CoA. ATP + 3-[(3aS,4S,7aS)-7a-Methyl-1,5-dioxo-octahydro-1H-inden-4-yl]propanoate + CoA <=> AMP + Diphosphate + 3-[(3aS,4S,7aS)-7a-Methyl-1,5-dioxo-octahydro-1H-inden-4-yl]propanoyl-CoA (R10769, EC 6.2.1.41). Catalysed by HIP---CoA ligase: GT972_08475.
3-[(3aS,4S,7aS)-7a-Methyl-1,5-dioxo-octahydro-1H-inden-4-yl]propanoyl-CoA <=> 3-[(3aS,4S,5R,7aS)-5-Hydroxy-7a-methyl-1-oxooctahydro-1H-inden-4-yl]propanoyl-CoA (R13475, EC 1.1.-.-). Catalysed by hydroxylacyl dehydrogenase: GT972_14020.
(2E)-3-[(3aS,4S,5R,7aS)-5-Hydroxy-7a-methyl-1-oxooctahydro-1H-inden-4-yl]prop-2-enoyl-CoA => 3-[(3aS,4S,5R,7aS)-5-Hydroxy-7a-methyl-1-oxooctahydro-1H-inden-4-yl]-3-hydroxypropanoyl-CoA. (2E)-3-[(3aS,4S,5R,7aS)-5-Hydroxy-7a-methyl-1-oxooctahydro-1H-inden-4-yl]prop-2-enoyl-CoA + H2O <=> 3-[(3aS,4S,5R,7aS)-5-Hydroxy-7a-methyl-1-oxooctahydro-1H-inden-4-yl]-3-hydroxypropanoyl-CoA (R13477, EC 4.2.1.-). Catalysed by enoyl-CoA hydratase: GT972_14025.
3-[(3aS,4S,5R,7aS)-5-Hydroxy-7a-methyl-1-oxooctahydro-1H-inden-4-yl]-3-hydroxypropanoyl-CoA <=> 3-[(3aS,4S,5R,7aS)-5-Hydroxy-7a-methyl-1-oxooctahydro-1H-inden-4-yl]-3-oxopropanoyl-CoA (R13478). Catalysed by 3-hydroxyl acyl-CoA dehydrogenase: GT972_08410.
3-[(3aS,4S,5R,7aS)-5-Hydroxy-7a-methyl-1-oxooctahydro-1H-inden-4-yl]-3-oxopropanoyl-CoA => Acetyl-CoA + (3aS,4S,5R,7aS)-5-Hydroxy-7a-methyl-1-oxooctahydro-1H-indene-4-carboxyl-CoA. 3-[(3aS,4S,5R,7aS)-5-Hydroxy-7a-methyl-1-oxooctahydro-1H-inden-4-yl]-3-oxopropanoyl-CoA + CoA <=> (3aS,4S,5R,7aS)-5-Hydroxy-7a-methyl-1-oxooctahydro-1H-indene-4-carboxyl-CoA + Acetyl-CoA (R13479, EC 2.3.1.16). Catalysed by acetyl-CoA acyltransferase: fadA (GT972_06520), GT972_08415, GT972_14030.
(3aS,4S,5R,7aS)-5-Hydroxy-7a-methyl-1-oxooctahydro-1H-indene-4-carboxyl-CoA <=> (7aS)-7a-Methyl-1,5-dioxo-2,3,5,6,7,7a-hexahydro-1H-indene-4-carboxyl-CoA (R13480). Catalysed by hydroxylacyl dehydrogenase: GT972_14020; acyl-CoA dehydrogenase: GT972_08435.
(7aS)-7a-Methyl-1,5-dioxo-2,3,5,6,7,7a-hexahydro-1H-indene-4-carboxyl-CoA => (3R)-2-(2-carboxyethyl)-3-methyl-6-oxocyclohex-1-ene-1-carboxyl-CoA. (7aS)-7a-Methyl-1,5-dioxo-2,3,5,6,7,7a-hexahydro-1H-indene-4-carboxyl-CoA + H2O <=> (3R)-2-(2-carboxyethyl)-3-methyl-6-oxocyclohex-1-ene-1-carboxyl-CoA (R13481, EC 4.1.-.-). Catalysed by HIEC-CoA hydrolase: GT972_08430.
(3R)-2-(2-carboxyethyl)-3-methyl-6-oxocyclohex-1-ene-1-carboxyl-CoA => 9-Carboxy-6-methyl-3,7-dioxononanoyl-CoA. (3R)-2-(2-carboxyethyl)-3-methyl-6-oxocyclohex-1-ene-1-carboxyl-CoA + H2O <=> 9-Carboxy-6-methyl-3,7-dioxononanoyl-CoA (R13482, EC 4.1.-.-). Catalysed by COCHEA-CoA hydrolase alpha subunit: GT972_08455; COCHEA-CoA hydrolase beta subunit: GT972_08450.
9-Carboxy-6-methyl-3,7-dioxononanoyl-CoA => Acetyl-CoA + 7-Carboxy-4-methyl-5-oxoheptanoyl-CoA. 9-Carboxy-6-methyl-3,7-dioxononanoyl-CoA + CoA <=> 7-Carboxy-4-methyl-5-oxoheptanoyl-CoA + Acetyl-CoA (R13483, EC 2.3.1.16). Catalysed by acetyl-CoA acyltransferase: fadA, GT972_08415, GT972_14030.
7-Carboxy-4-methyl-5-oxoheptanoyl-CoA => (2E)-7-Carboxy-4-methyl-5-oxohept-2-enoyl-CoA. 7-Carboxy-4-methyl-5-oxoheptanoyl-CoA + Acceptor <=> (2E)-7-Carboxy-4-methyl-5-oxohept-2-enoyl-CoA + Reduced acceptor (R13484, EC 1.3.99.-). Catalysed by acyl-CoA dehydrogenase: GT972_08425; acyl-CoA dehydrogenase: GT972_08420.
(25R)-3-Oxocholest-4-en-26-oyl-CoA <=> (25S)-3-Oxocholest-4-en-26-oyl-CoA (R13462, EC 5.1.99.4). Catalysed by alpha-methylacyl-CoA racemase: GT972_04360.
Testosterone => Androstenedione. Testosterone + NAD+ <=> Androstenedione + NADH + H+ (R01836, EC 1.1.1.51). Catalysed by 3(or 17)beta-hydroxysteroid dehydrogenase: GT972_08470.
Testosterone => Androstenedione. Testosterone + NADP+ <=> Androstenedione + NADPH + H+ (R01838, EC 1.1.1.51). Catalysed by 3(or 17)beta-hydroxysteroid dehydrogenase: GT972_08470.
2-Hydroxy-cis-hex-2,4-dienoate => 4-Hydroxy-2-oxohexanoic acid. 2-Hydroxy-cis-hex-2,4-dienoate + H2O <=> 4-Hydroxy-2-oxohexanoic acid (R05864, EC 4.2.1.132). Catalysed by 2-oxopent-4-enoate/cis-2-oxohex-4-enoate hydratase: dmpE (GT972_13730), GT972_14670.
4-Hydroxy-2-oxohexanoic acid => Pyruvate + Propanal. Propanal + Pyruvate <=> 4-Hydroxy-2-oxohexanoic acid (R05298, EC 4.1.3.43). Catalysed by 4-hydroxy-2-oxovalerate/4-hydroxy-2-oxohexanoate aldolase: dmpG (GT972_14660).
Propanal <=> Propanoyl-CoA. Propanal + NAD+ + CoA <=> Propanoyl-CoA + NADH + H+ (R09097, EC 1.2.1.87). Catalysed by acetaldehyde/propanal dehydrogenase: GT972_14665.
Epiandrosterone => 5alpha-Androstane-3,17-dione. Epiandrosterone + NAD+ <=> 5alpha-Androstane-3,17-dione + NADH + H+ (R09956, EC 1.1.1.51). Catalysed by 3(or 17)beta-hydroxysteroid dehydrogenase: GT972_08470.
5alpha-Androstane-3,17-dione => Androstenedione. 5alpha-Androstane-3,17-dione + Acceptor <=> Androstenedione + Reduced acceptor (R01834, EC 1.3.99.5). Catalysed by 3-oxo-5alpha-steroid 4-dehydrogenase: GT972_08465.
Dehydroepiandrosterone => 5-Androstene-3,17-dione. Dehydroepiandrosterone + NAD+ <=> 5-Androstene-3,17-dione + NADH + H+ (R09957, EC 1.1.1.51). Catalysed by 3(or 17)beta-hydroxysteroid dehydrogenase: GT972_08470.
5-Androstene-3,17-dione <=> Androstenedione (R09955, EC 5.3.3.1). Catalysed by steroid Delta-isomerase: GT972_09350.
3,24-Dioxocholest-4-en-26-oyl-CoA => Propanoyl-CoA + 3-Oxochol-4-en-24-oyl-CoA. 3,24-Dioxocholest-4-en-26-oyl-CoA + CoA <=> 3-Oxochol-4-en-24-oyl-CoA + Propanoyl-CoA (R13467, EC 2.3.1.16). Catalysed by acetyl-CoA acyltransferase: fadA, GT972_08415, GT972_14030.
3,22-Dioxochol-4-en-24-oyl-CoA => Acetyl-CoA + 3-Oxopregnene-20-carboxyl-CoA. 3,22-Dioxochol-4-en-24-oyl-CoA + CoA <=> 3-Oxopregnene-20-carboxyl-CoA + Acetyl-CoA (R13471, EC 2.3.1.16). Catalysed by acetyl-CoA acyltransferase: fadA, GT972_08415, GT972_14030.

Name of this pathway: Steroid degradation - Sinimarinibacterium sp. NLF-5-8
KEGG pathway sini00984
Class: Metabolism > Xenobiotics biodegradation and metabolism
